Secologanin and strictosidine biosynthesis

Organism: Triticum aestivum
Source: Plant Reactome R-TAE-1119438; GO: terpenoid biosynthetic process (GO:0016114)

Inferred computationally, by protein orthology, from the curated rice pathway; names of forms and residue numbers follow that pathway's proteins.

Parent pathway: Secondary metabolism

Steps in order:

(1) Aromatic-L-amino-acid decarboxylase
Equation: L-Trp → CO2 + tryptamine
Location: cytosol
Enzyme or catalyst: Tryptophan decarboxylase, aromatic-L-amino-acid decarboxylase activity (EC 4.1.1.28)
Where:
  L-Trp = L-tryptophan zwitterion
  Tryptophan decarboxylase = any of Homologues of Tryptophan decarboxylase (LOC_OS05G43510.1), Homologues of Tryptophan decarboxylase (LOC_OS01G56380.1), Homologues of Tryptophan decarboxylase (LOC_OS10G26110.1), Homologues of Tryptophan decarboxylase (LOC_OS08G04540.1), Homologues of Tryptophan decarboxylase (LOC_OS07G25590.1)
  Homologues of Tryptophan decarboxylase (LOC_OS05G43510.1) = any of LOC123172606, LOC123170831, LOC123095926
  Homologues of Tryptophan decarboxylase (LOC_OS01G56380.1) = any of LOC123163068, LOC123039698, LOC123058625, TraesCS4D02G359400, LOC123079307, LOC123176496, LOC123073828, LOC123065731
  Homologues of Tryptophan decarboxylase (LOC_OS10G26110.1) = any of LOC123067684, LOC123075096, LOC123133131, LOC123039787, LOC123170723, LOC123140705, LOC123066046, LOC123076403, LOC123050141, LOC123058891
  Homologues of Tryptophan decarboxylase (LOC_OS08G04540.1) = any of LOC123050388, LOC123083250, LOC123164297, TraesCSU02G249900, LOC123082934, LOC123042445, TraesCS4B02G385700, LOC123100821, LOC123168788, TraesCS3D02G019200, TraesCS4B02G396200, LOC123086460, LOC123152529, LOC123083251, LOC123186365, LOC123101854, LOC123086471, TraesCS7D02G383600, LOC123042444, LOC123152136, TraesCS6A02G388400, TraesCS3B02G016900, LOC123152137, LOC123169195, TraesCS4B02G384600, LOC123165942, LOC123186363, LOC123186364, LOC123050389
  Homologues of Tryptophan decarboxylase (LOC_OS07G25590.1) = any of TraesCS3B02G440400, LOC123111194, TraesCS3A02G410800, TraesCS5A02G131000, LOC123120269
Followed by: step 2
Leads on, in another pathway, to: tryptamine+H2O+O2->ammonia+indole acetaldehyde+H2O2 (in IAA biosynthesis I); tryptamine+O2+NADPH->N-hydroxyl-tryptamine+H2O+NADP+ (in IAA biosynthesis I)

(2) Strictosidine synthase
Equation: tryptamine + secologanin → strictosidine + H2O
Location: cytosol
Enzyme or catalyst: strictosidine synthase, strictosidine synthase activity (EC 3.5.99.13)
Where:
  strictosidine = 3alpha(S)-strictosidine
  strictosidine synthase = any of Homologues of strictosidine synthase (LOC_OS09G20810.1), Homologues of strictosidine synthase (LOC_OS08G07810.1), Homologues of strictosidine synthase (LOC_OS10G39710.1), Homologues of strictosidine synthase (LOC_OS03G53950.1), Homologues of strictosidine synthase (LOC_OS03G15710.1), Homologues of strictosidine synthase (LOC_OS07G42250.1), Homologues of strictosidine synthase (LOC_OS12G04424.1), Homologues of SMP-30/Gluconolaconase/LRE-like region containing protein (LOC_OS07G35970.1)
  Homologues of strictosidine synthase (LOC_OS09G20810.1) = any of LOC123168416, LOC123103625, TraesCS5D02G202800, LOC123111837
  Homologues of strictosidine synthase (LOC_OS08G07810.1) = any of LOC123051339, LOC123040425, LOC123051338, TraesCS2D02G076000, LOC123184563, LOC123051336, LOC123040424
  Homologues of strictosidine synthase (LOC_OS10G39710.1) = any of TraesCS1D02G207200, TraesCS1A02G203800, TraesCS1B02G217600
  Homologues of strictosidine synthase (LOC_OS03G53950.1) = any of TraesCS5B02G395100, LOC123105040, LOC123122848
  Homologues of strictosidine synthase (LOC_OS03G15710.1) = any of LOC123097980, LOC780568, LOC123092675
  Homologues of strictosidine synthase (LOC_OS07G42250.1) = any of LOC123044226, LOC123052107, LOC123187965, TraesCS2A02G170300, TraesCS2B02G196600, LOC123049012
  Homologues of strictosidine synthase (LOC_OS12G04424.1) = any of TraesCS5A02G131200, LOC123111230, TraesCS5D02G139700
  Homologues of SMP-30/Gluconolaconase/LRE-like region containing protein (LOC_OS07G35970.1) = any of TraesCS3D02G504000, LOC123168296, TraesCS2B02G281700, TraesCS7D02G076600, TraesCS7A02G138800, LOC123059447, LOC123066764, LOC123167582, LOC123169002, LOC123066766, TraesCS3D02G503900, LOC123071348, TraesCS2A02G260200, TraesCS7A02G138700, LOC123160513, LOC123172933, TraesCS7D02G140600, TraesCS7A02G138300, LOC123065725, LOC123087913, LOC123059446, TraesCS7B02G040400, TraesCS3A02G298200, TraesCS7D02G076000, LOC123168049, TraesCS3D02G303900

Genes (110): LOC123039698, LOC123039787, LOC123040424, LOC123040425, LOC123042444, LOC123042445, LOC123044226, LOC123049012, LOC123050141, LOC123050388, LOC123050389, LOC123051336, LOC123051338, LOC123051339, LOC123052107, LOC123058625, LOC123058891, LOC123059446, LOC123059447, LOC123065725, LOC123065731, LOC123066046, LOC123066764, LOC123066766, LOC123067684, LOC123071348, LOC123073828, LOC123075096, LOC123076403, LOC123079307, LOC123082934, LOC123083250, LOC123083251, LOC123086460, LOC123086471, LOC123087913, LOC123092675, LOC123095926, LOC123097980, LOC123100821, LOC123101854, LOC123103625, LOC123105040, LOC123111194, LOC123111230, LOC123111837, LOC123120269, LOC123122848, LOC123133131, LOC123140705, LOC123152136, LOC123152137, LOC123152529, LOC123160513, LOC123163068, LOC123164297, LOC123165942, LOC123167582, LOC123168049, LOC123168296, LOC123168416, LOC123168788, LOC123169002, LOC123169195, LOC123170723, LOC123170831, LOC123172606, LOC123172933, LOC123176496, LOC123184563, LOC123186363, LOC123186364, LOC123186365, LOC123187965, LOC780568, TraesCS1A02G203800, TraesCS1B02G217600, TraesCS1D02G207200, TraesCS2A02G170300, TraesCS2A02G260200, TraesCS2B02G196600, TraesCS2B02G281700, TraesCS2D02G076000, TraesCS3A02G298200, TraesCS3A02G410800, TraesCS3B02G016900, TraesCS3B02G440400, TraesCS3D02G019200, TraesCS3D02G303900, TraesCS3D02G503900, TraesCS3D02G504000, TraesCS4B02G384600, TraesCS4B02G385700, TraesCS4B02G396200, TraesCS4D02G359400, TraesCS5A02G131000, TraesCS5A02G131200, TraesCS5B02G395100, TraesCS5D02G139700, TraesCS5D02G202800, TraesCS6A02G388400, TraesCS7A02G138300, TraesCS7A02G138700, TraesCS7A02G138800, TraesCS7B02G040400, TraesCS7D02G076000, TraesCS7D02G076600, TraesCS7D02G140600, TraesCS7D02G383600, TraesCSU02G249900